A KEGG organism pathway
Organism: Sphaerotilus microaerophilus (Prokaryotes > Bacteria > Betaproteobacteria > Sphaerotilus)
Projected from a reference pathway through KEGG orthologs, so not all of it need apply to this organism.

Reactions:
  UDP-alpha-D-galactose <=> UDP-glucose. UDP-glucose <=> UDP-alpha-D-galactose (R00291, EC 5.1.3.2). Catalysed by UDP-glucose 4-epimerase: CATMQ487_51180.
  D-Tagatose 6-phosphate <=> D-Tagatose 1,6-bisphosphate. D-Tagatose 6-phosphate + ATP <=> D-Tagatose 1,6-bisphosphate + ADP (R03236, EC 2.7.1.11). Catalysed by ATP-dependent phosphofructokinase / diphosphate-dependent phosphofructokinase: pfp (CATMQ487_06200), pfkA (CATMQ487_51930).
  alpha-D-Glucose <=> alpha-D-Glucose 6-phosphate. ATP + alpha-D-Glucose <=> ADP + alpha-D-Glucose 6-phosphate (R01786, EC 2.7.1.2). Catalysed by glucokinase: glk (CATMQ487_24220).
  Sucrose => D-Glucose + D-Fructose. Sucrose + H2O <=> D-Fructose + D-Glucose (R00801, EC 3.2.1.10, 3.2.1.20, 3.2.1.26). Catalysed by oligo-1,6-glucosidase: CATMQ487_43470; alpha-glucosidase: CATMQ487_05510, aglA (CATMQ487_43490); beta-fructofuranosidase: CATMQ487_05580.
  Raffinose => Melibiose. Raffinose + H2O <=> Melibiose + D-Fructose (R02410, EC 3.2.1.26). Catalysed by beta-fructofuranosidase: CATMQ487_05580.
  Stachyose => D-Gal alpha 1->6D-Gal alpha 1->6D-Glucose. Stachyose + H2O <=> D-Gal alpha 1->6D-Gal alpha 1->6D-Glucose + D-Fructose (R03635, EC 3.2.1.26). Catalysed by beta-fructofuranosidase: CATMQ487_05580.
  D-Glucose 1-phosphate <=> UDP-glucose. UTP + D-Glucose 1-phosphate <=> Diphosphate + UDP-glucose (R00289, EC 2.7.7.9). Catalysed by UTP--glucose-1-phosphate uridylyltransferase: galU (CATMQ487_50160).
  D-Glucose 1-phosphate <=> alpha-D-Glucose 6-phosphate (R00959, EC 5.4.2.2). Catalysed by phosphoglucomutase: CATMQ487_26630.

Name of this pathway: Galactose metabolism - Sphaerotilus microaerophilus
KEGG pathway smio00052
Class: Metabolism > Carbohydrate metabolism
